Organism: Eucalyptus grandis
Source: MapMan bin assignment (MapMan 3, Phytozome 201)

Genes assigned to this bin (2):
- LOC104449945 (60S ribosomal protein L28-2)
- LOC104423040 (60S ribosomal protein L28-2)

MapMan bin: protein > synthesis > ribosomal protein > eukaryotic > 60S subunit > L28
Identifier: 29.2.1.2.2.28
Parent bin: protein > synthesis > ribosomal protein > eukaryotic > 60S subunit
